Pathway: RNA polymerase - Rhodococcus rhodochrous
KEGG pathway rrt03020
Organism: Rhodococcus rhodochrous (Prokaryotes > Bacteria > Actinomycetota > Rhodococcus)
Derived from the reference map by orthology, which does not show that the pathway is active here.
Class: Genetic Information Processing > Transcription

Genes:
- rpoA (4535765_03507): DNA-directed RNA polymerase alpha subunit rpoa [K03040; EC 2.7.7.6]
- rpoB (4535765_03617): DNA-directed RNA polymerase subunit beta [K03043; EC 2.7.7.6]
- rpoC (4535765_03616): DNA-directed RNA polymerase beta subunit rpoc [K03046; EC 2.7.7.6]
- rpoZ (4535765_02188): DNA-directed RNA polymerase omega subunit rpoz [K03060; EC 2.7.7.6]
